Pathway: C5-Branched dibasic acid metabolism - Acidaminococcus timonensis
KEGG pathway atio00660
Organism: Acidaminococcus timonensis (Prokaryotes > Bacteria > other Bacillota > Acidaminococcus)
Derived from the reference map by orthology, which does not show that the pathway is active here.
Only part of this genome's gene assignments is listed here.
Class: Metabolism > Carbohydrate metabolism

[Reactions]
  Pyruvate => (S)-2-Acetolactate. (S)-2-Acetolactate + CO2 <=> 2 Pyruvate (R00226, EC 2.2.1.6). Catalysed by acetolactate synthase I/III small subunit: ilvN (ACFWTX_05695).
